Ubiquinone biosynthesis in Mizuhopecten yessoensis

Class: Cofactor biosynthesis. Proteins placed by automatic annotation (unreviewed entries).

Member: 2-methoxy-6-polyprenyl-1,4-benzoquinol methylase (EC 2.1.1.201). Genes: KP79_PYT16547 (A0A210PTI0)
  a 2-methoxy-6-(all-trans-polyprenyl)benzene-1,4-diol + S-adenosyl-L-methionine = a 5-methoxy-2-methyl-3-(all-trans-polyprenyl)benzene-1,4-diol + S-adenosyl-L-homocysteine + H(+) [RHEA:28286]
Member: 4-hydroxybenzoate polyprenyltransferase (EC 2.5.1.39). Genes: KP79_PYT10982 (A0A210PZP1)
  an all-trans-polyprenyl diphosphate + 4-hydroxybenzoate = a 4-hydroxy-3-(all-trans-polyprenyl)benzoate + diphosphate [RHEA:44504]
  all-trans-decaprenyl diphosphate + 4-hydroxybenzoate = 4-hydroxy-3-(all-trans-decaprenyl)benzoate + diphosphate [RHEA:44564]
  all-trans-nonaprenyl diphosphate + 4-hydroxybenzoate = 4-hydroxy-3-(all-trans-nonaprenyl)benzoate + diphosphate [RHEA:17709]
Member: 4-hydroxy-3-methoxy-5-polyprenylbenzoate decarboxylase (EC 4.1.1.130). Genes: KP79_PYT04387 (A0A210R186)
  a 4-hydroxy-3-methoxy-5-(all-trans-polyprenyl)benzoate + H(+) = a 2-methoxy-6-(all-trans-polyprenyl)phenol + CO2 [RHEA:81179]
Other members. Genes: KP79_PYT13692 (A0A210PH62)
